Organism: Candidatus Accumulibacter similis, genome GCA_013347225.1 (Betaproteobacteria); 15 of 15 orthologous groups of one pathway present.

- AccA, Acetyl-CoA carboxylase alpha subunit (COG0825; EC 6.4.1.2): HT579_11590 (QKS29492.1, 322 aa)
  hydrogencarbonate + acetyl-CoA + ATP = malonyl-CoA + ADP + phosphate + H(+)
- AccB, Biotin carboxyl carrier protein (COG0511): HT579_01570 (QKS27764.1, 150 aa)
- AccC, Biotin carboxylase (COG0439; EC 6.3.4.14): HT579_01565 (QKS27763.1, 454 aa), HT579_07485 (QKS28776.1, 375 aa), HT579_10685 (QKS29332.1, 485 aa)
  N(6)-biotinyl-L-lysyl-[protein] + hydrogencarbonate + ATP = N(6)-carboxybiotinyl-L-lysyl-[protein] + ADP + phosphate + H(+)
- AccD, Acetyl-CoA carboxylase beta subunit (COG0777; EC 6.4.1.2): HT579_06685 (QKS31541.1, 293 aa)
  hydrogencarbonate + acetyl-CoA + ATP = malonyl-CoA + ADP + phosphate + H(+)
- FabD, Malonyl CoA-acyl carrier protein transacylase (COG0331; EC 2.3.1.39): HT579_14280 (QKS29981.1, 313 aa)
  holo-[ACP] + malonyl-CoA = malonyl-[ACP] + CoA
- FabH, 3-oxoacyl-[acyl-carrier-protein] synthase III (COG0332; EC 2.3.1.41;EC 2.3.1.180): HT579_04880 (QKS28326.1, 374 aa), HT579_14285 (QKS29982.1, 319 aa)
  a fatty acyl-[ACP] + malonyl-[ACP] + H(+) = a 3-oxoacyl-[ACP] + holo-[ACP] + CO2; malonyl-[ACP] + acetyl-CoA + H(+) = 3-oxobutanoyl-[ACP] + CO2 + CoA
- FabG, 3-oxoacyl-[acyl-carrier-protein] reductase (COG1028; EC 1.1.1.100): HT579_05075 (QKS28361.1, 235 aa), HT579_05580 (QKS31518.1, 241 aa), HT579_06510 (QKS28603.1, 245 aa), HT579_07240 (QKS28733.1, 250 aa), HT579_11045 (QKS29395.1, 274 aa), HT579_12715 (QKS29694.1, 255 aa), HT579_14275 (QKS29980.1, 246 aa), HT579_14345 (QKS31650.1, 2560 aa), HT579_14430 (QKS30009.1, 251 aa), HT579_19895 (QKS30981.1, 247 aa), HT579_20230 (QKS31042.1, 247 aa)
  a (3R)-hydroxyacyl-[ACP] + NADP(+) = a 3-oxoacyl-[ACP] + NADPH + H(+)
- FabA, 3-hydroxymyristoyl/3-hydroxydecanoyl-[acyl carrier protein] dehydratase (COG0764; EC 4.2.1.59): HT579_16745 (QKS31681.1, 145 aa)
  a (3R)-hydroxyacyl-[ACP] = a (2E)-enoyl-[ACP] + H2O
- FabI, Enoyl-[acyl-carrier-protein] reductase (COG0623; EC 1.3.1.9): HT579_11135 (QKS29412.1, 266 aa), HT579_11360 (QKS29451.1, 277 aa)
  a 2,3-saturated acyl-[ACP] + NAD(+) = a (2E)-enoyl-[ACP] + NADH + H(+)
- FabB, 3-oxoacyl-[acyl-carrier-protein] synthase (COG0304; EC 2.3.1.41): HT579_14265 (QKS29978.1, 412 aa)
  a fatty acyl-[ACP] + malonyl-[ACP] + H(+) = a 3-oxoacyl-[ACP] + holo-[ACP] + CO2
- PaaJ, Acetyl-CoA acetyltransferase (COG0183; EC 2.3.1.9): HT579_11040 (QKS29394.1, 395 aa), HT579_12720 (QKS29695.1, 393 aa), HT579_17110 (QKS30480.1, 393 aa), HT579_20695 (QKS31129.1, 400 aa), HT579_20715 (QKS31132.1, 433 aa)
  2 acetyl-CoA = acetoacetyl-CoA + CoA
- FadB, 3-hydroxyacyl-CoA dehydrogenase (COG1250; EC 1.1.1.35): HT579_20700 (QKS31130.1, 795 aa), HT579_20710 (QKS31744.1, 642 aa)
  a (3S)-3-hydroxyacyl-CoA + NAD(+) = a 3-oxoacyl-CoA + NADH + H(+)
- CaiD, Enoyl-CoA hydratase/carnithine racemase (COG1024; EC 4.2.1.17;EC 4.2.1.149): HT579_02075 (QKS27846.1, 259 aa), HT579_02700 (QKS27956.1, 264 aa), HT579_04625 (QKS28280.1, 264 aa), HT579_08775 (QKS28988.1, 576 aa), HT579_11245 (QKS29431.1, 258 aa), HT579_11605 (QKS29494.1, 259 aa), HT579_14835 (QKS31653.1, 271 aa), HT579_20285 (QKS31053.1, 264 aa), HT579_20700 (QKS31130.1, 795 aa), HT579_20710 (QKS31744.1, 642 aa)
  (1) a 4-saturated-(3S)-3-hydroxyacyl-CoA = a (3E)-enoyl-CoA + H2O. (2) a (3S)-3-hydroxyacyl-CoA = a (2E)-enoyl-CoA + H2O; (R)-carnitinyl-CoA = crotonobetainyl-CoA + H2O
- CaiA, Acyl-CoA dehydrogenase (COG1960; EC 1.3.99.-): HT579_02560 (QKS27933.1, 395 aa), HT579_04595 (QKS28274.1, 387 aa), HT579_04610 (QKS28277.1, 378 aa), HT579_07105 (QKS28710.1, 386 aa), HT579_10190 (QKS29247.1, 559 aa), HT579_11050 (QKS29396.1, 381 aa), HT579_12930 (QKS29734.1, 597 aa), HT579_20720 (QKS31133.1, 783 aa)
- AcpP, Acyl carrier protein (COG0236): HT579_05730 (QKS28472.1, 86 aa), HT579_14270 (QKS29979.1, 78 aa), HT579_14345 (QKS31650.1, 2560 aa), HT579_19850 (QKS30973.1, 938 aa), HT579_20235 (QKS31043.1, 79 aa)

Pathway or system: Fatty acids biosynthesis.
